Nicotinate and nicotinamide metabolism - Luteibacter aegosomatissinici
KEGG pathway laeo00760
Organism: Luteibacter aegosomatissinici (Prokaryotes > Bacteria > other Gammaproteobacteria > Luteibacter)
Genes are placed on KEGG's reference pathway by orthology. The organism may not use every step.
Only part of this genome's gene assignments is listed here.
Class: Metabolism > Metabolism of cofactors and vitamins

## NAD biosynthesis, aspartate => quinolinate => NAD (module M00115, partly present)
(1) L-Aspartate => Iminoaspartate. Reaction R00481 or R07410 or R07407.
(2) Iminoaspartate => Quinolinate. Reaction R04292.
(3) Quinolinate => Nicotinate D-ribonucleotide. Nicotinate D-ribonucleotide + Diphosphate + CO2 <=> Quinolinate + 5-Phospho-alpha-D-ribose 1-diphosphate (R03348, EC 2.4.2.19). Catalysed by nicotinate-nucleotide pyrophosphorylase (carboxylating): nadC (L2Y97_06265).
(4) Nicotinate D-ribonucleotide <=> Deamino-NAD+. ATP + Nicotinate D-ribonucleotide <=> Diphosphate + Deamino-NAD+ (R03005, EC 2.7.7.18). Catalysed by nicotinate-nucleotide adenylyltransferase: nadD (L2Y97_05685).
(5) Deamino-NAD+ => NAD+. ATP + Deamino-NAD+ + Ammonia <=> AMP + Diphosphate + NAD+ (R00189, EC 6.3.1.5). Catalysed by NAD+ synthase: L2Y97_18175.

## Further reactions
* Nicotinate D-ribonucleotide <=> Nicotinate. Nicotinate D-ribonucleotide + Diphosphate + ADP + Orthophosphate <=> Nicotinate + 5-Phospho-alpha-D-ribose 1-diphosphate + ATP + H2O + H+ (R01724, EC 6.3.4.21). Catalysed by nicotinate phosphoribosyltransferase: pncB (L2Y97_09815).
* Nicotinate D-ribonucleotide => Nicotinate D-ribonucleoside. Nicotinate D-ribonucleotide + H2O <=> Nicotinate D-ribonucleoside + Orthophosphate (R03346, EC 3.1.3.5). Catalysed by 5'-nucleotidase: L2Y97_03130; 5'/3'-nucleotidase: surE (L2Y97_14925).
* Deamino-NAD+ => Nicotinate D-ribonucleotide. Deamino-NAD+ + H2O <=> AMP + Nicotinate D-ribonucleotide (R03004, EC 3.6.1.22, 3.6.1.9). Catalysed by NAD+ diphosphatase: nudC (L2Y97_01345); nucleoside triphosphate diphosphatase: mazG (L2Y97_17660).
* NAD+ => Nicotinamide D-ribonucleotide. NAD+ + H2O <=> AMP + Nicotinamide D-ribonucleotide (R00103, EC 3.6.1.22, 3.6.1.9). Catalysed by NAD+ diphosphatase: nudC; nucleoside triphosphate diphosphatase: mazG.
* Nicotinamide D-ribonucleotide <=> NAD+. ATP + Nicotinamide D-ribonucleotide <=> Diphosphate + NAD+ (R00137, EC 2.7.7.18). Catalysed by nicotinate-nucleotide adenylyltransferase: nadD.
* Nicotinamide D-ribonucleotide => Nicotinamide-beta-riboside. Nicotinamide D-ribonucleotide + H2O <=> Nicotinamide-beta-riboside + Orthophosphate (R02323, EC 3.1.3.5). Catalysed by 5'-nucleotidase: L2Y97_03130; 5'/3'-nucleotidase: surE.
